Organism: Gossypium aridum. Proteins placed by automatic annotation (unreviewed entries).

Member: chlorophyllase (EC 3.1.1.14). Genes: Goari_003026 (A0A7J8YAA1)
  a chlorophyll + H2O = a chlorophyllide + phytol + H(+) [RHEA:19605]
Other members. Genes: Goari_012354 (A0A7J8X047)

Pathway: chlorophyll degradation (porphyrin-containing compound metabolism) in Gossypium aridum.
